Organism: Chenopodium quinoa
Source: MapMan bin assignment (PLAZA 5.0)

Genes assigned to this bin (3):
- LOC110706371 (methionyl-tRNA formyltransferase-like)
- AUR62026045
- AUR62023199

MapMan bin: Protein biosynthesis > organelle machinery > translation initiation > methionyl-tRNA formyltransferase
Identifier: 17.7.3.1
Parent bin: Protein biosynthesis > organelle machinery > translation initiation
